Hexose metabolism in Jeotgalibacillus malaysiensis

Class: Carbohydrate metabolism. Proteins placed by automatic annotation (unreviewed entries).

Member: aldose 1-epimerase (EC 5.1.3.3). Genes: JMA_30260 (A0A0B5AUT6)
  alpha-D-glucose = beta-D-glucose [RHEA:10264]
